(R)-mevalonate biosynthesis in Ophiocordyceps camponoti-rufipedis

Class: Metabolic intermediate biosynthesis. Proteins placed by automatic annotation (unreviewed entries).

Sub-pathway: (R)-mevalonate from acetyl-CoA
Step 3 of 3: hydroxymethylglutaryl-CoA reductase (NADPH) (EC 1.1.1.34). Genes: CDD80_7081 (A0A2C5YNC8), CDD80_3172 (A0A2C5Z394), CDD80_64 (A0A2C5ZL20)
  (R)-mevalonate + 2 NADP(+) + CoA = (3S)-3-hydroxy-3-methylglutaryl-CoA + 2 NADPH + 2 H(+) [RHEA:15989]
